Pathway: Sulfur relay system - Campylobacter rectus
KEGG pathway crx04122
Organism: Campylobacter rectus (Prokaryotes > Bacteria > Campylobacterota > Campylobacter)
Derived from the reference map by orthology, which does not show that the pathway is active here.
Class: Genetic Information Processing > Folding, sorting and degradation

Interactions and regulation (reference wiring, genes placed by orthology)
* Key: -> activation, -| inhibition, => induced expression, =| repressed expression, --- binding, -+- dissociation, ..> indirect effect, -/- lost interaction, ... state change.
* moaD/CRECT_1613 [moaX] -> moaE/CRECT_1613 [moaX]

Genes
* iscS (CRECT_2280): cysteine desulfurase/aminotransferase (IscS/NifS) [K04487; EC 2.8.1.7]
* mnmA (CRECT_0263): tRNA U34 2-thiouridylase [K00566; EC 2.8.1.13]
* CRECT_2194: putative tRNA(5-methylaminomethyl-2-thiouridylate) methyltransferase [K00566; EC 2.8.1.13]
* moaE (CRECT_0331): molybdopterin synthase, large subunit [K03635; EC 2.8.1.12]
* moaA (CRECT_2123): molybdenum cofactor biosynthesis protein [K03639; EC 4.1.99.22]
* moaD (CRECT_0332): molybdopterin synthase, small subunit [K03636]
* CRECT_1613: hypothetical protein [K21142; EC 2.8.1.12]
* moaC (CRECT_2364): molybdenum cofactor biosynthesis protein [K03637; EC 4.6.1.17]
